Transport, extracellular in Sulfurivirga caldicuralii DSM 17737
Subsystem of EMBL GEMs Sulfurivirga caldicuralii DSM 17737, a genome-scale metabolic model of Sulfurivirga caldicuralii DSM 17737. It holds 20 reactions and 6 genes.
The model file names no subsystems; reactions are grouped by the subsystem or pathway that their identifiers have in BiGG, VMH, KEGG or MetaCyc, so a group may be only a fragment of its pathway.

1. 4 aminobutyrate reversible transport in via proton symport (ABUTt2r)
   4-Aminobutanoate [extracellular space] + H+ [extracellular space] ⇌ 4-Aminobutanoate [cytosol] + H+ [cytosol]

2. Acetoacetate transport via proton symport (ACACt2)
   Acetoacetate [extracellular space] + H+ [extracellular space] ⇌ Acetoacetate [cytosol] + H+ [cytosol]

3. Acetaldehyde reversible transport (ACALDt)
   Acetaldehyde [extracellular space] ⇌ Acetaldehyde [cytosol]
   Genes: none (spontaneous)

4. Butyrate transport via proton symport, reversible (BUTt2r)
   Butyrate (n-C4:0) [extracellular space] + H+ [extracellular space] ⇌ Butyrate (n-C4:0) [cytosol] + H+ [cytosol]

5. Benzoate transport (diffusion) (BZt)
   Benzoate [extracellular space] ⇌ Benzoate [cytosol]
   Genes: none (spontaneous)

6. CO2 transporter via diffusion (CO2t)
   CO2 [extracellular space] ⇌ CO2 [cytosol]
   Genes: none (spontaneous)

7. Deoxyribose transport via ABC system (DRIBabc)
   ATP [cytosol] + H2O [cytosol] + Deoxyribose [extracellular space] → ADP [cytosol] + H+ [cytosol] + Phosphate [cytosol] + Deoxyribose [cytosol]

8. H2O transport via diffusion (H2Ot)
   H2O [extracellular space] ⇌ H2O [cytosol]
   Genes: none (spontaneous)

9. H2St
   Hydrogen sulfide [extracellular space] ⇌ Hydrogen sulfide [cytosol]
   Genes: none (spontaneous)

10. Potassium reversible transport  via proton symport (Kt2r)
   H+ [extracellular space] + Potassium [extracellular space] → H+ [cytosol] + Potassium [cytosol]
   Genes: WP_074200513.1 or WP_074201102.1

11. L lactate reversible transport via proton symport (L_LACt2r)
   H+ [extracellular space] + L-Lactate [extracellular space] ⇌ H+ [cytosol] + L-Lactate [cytosol]
   Genes: WP_074201745.1

12. Methanol diffusion (MEOHt2)
   Methanol [extracellular space] ⇌ Methanol [cytosol]

13. Sodium proton antiporter  HNA is 11 (NAt3_1)
   Sodium [cytosol] + H+ [extracellular space] → H+ [cytosol] + Sodium [extracellular space]
   Genes: WP_084188187.1

14. Ammonia reversible transport (NH4t)
   Ammonium [extracellular space] ⇌ Ammonium [cytosol]
   Genes: WP_074201799.1 (can also be spontaneous)

15. O2 transport  diffusion (O2t)
   O2 [extracellular space] ⇌ O2 [cytosol]
   Genes: none (spontaneous)

16. Pyridoxine transport via diffusion (PYDXNtr)
   Pyridoxine [extracellular space] ⇌ Pyridoxine [cytosol]

17. Pyruvate transport in via proton symport (PYRt2)
   H+ [extracellular space] + Pyruvate [extracellular space] ⇌ H+ [cytosol] + Pyruvate [cytosol]
   Genes: WP_074201745.1

18. Spermidine transport out via proton antiport (SPMDt3)
   Spermidine [cytosol] + H+ [extracellular space] → H+ [cytosol] + Spermidine [extracellular space]
   Genes: WP_074201707.1

19. Thiamine transport in via proton symport (THMt2)
   H+ [extracellular space] + Thiamin [extracellular space] → H+ [cytosol] + Thiamin [cytosol]

20. Xanthosine transport in via proton symport (XTSNt2)
   H+ [extracellular space] + Xanthosine [extracellular space] ⇌ H+ [cytosol] + Xanthosine [cytosol]